Menaquinone biosynthesis in Brevibacterium sanguinis

Class: Quinol/quinone metabolism. Proteins placed by automatic annotation (unreviewed entries).

Sub-pathway: menaquinol from 1,4-dihydroxy-2-naphthoate
Step 1 of 2: 1,4-dihydroxy-2-naphthoate polyprenyltransferase (EC 2.5.1.74). Genes: menA (DFO65_11114, A0A366IH08)
  an all-trans-polyprenyl diphosphate + 1,4-dihydroxy-2-naphthoate + H(+) = a 2-demethylmenaquinol + CO2 + diphosphate [RHEA:26478]
Step 2 of 2: demethylmenaquinone methyltransferase (EC 2.1.1.163). Genes: menG (DFO65_1115, A0A366IEH5)
  a 2-demethylmenaquinol + S-adenosyl-L-methionine = a menaquinol + S-adenosyl-L-homocysteine + H(+) [RHEA:42640]

Not placed at a step:
Member: 2-succinyl-5-enolpyruvyl-6-hydroxy-3-cyclohexene-1-carboxylic-acid synthase (EC 2.2.1.9). Genes: menD (DFO65_1118, A0A366IGE9)
  isochorismate + 2-oxoglutarate + H(+) = 5-enolpyruvoyl-6-hydroxy-2-succinyl-cyclohex-3-ene-1-carboxylate + CO2 [RHEA:25593]
Member: 1,4-dihydroxy-2-naphthoyl-CoA synthase (EC 4.1.3.36). Genes: menB (DFO65_11112, A0A366IED7)
  2-succinylbenzoyl-CoA + H(+) = 1,4-dihydroxy-2-naphthoyl-CoA + H2O [RHEA:26562]
Other members. Genes: DFO65_102106 (A0A366ILI4)
